Homologous recombination - Reinekea forsetii
KEGG pathway rfo03440
Organism: Reinekea forsetii (Prokaryotes > Bacteria > other Gammaproteobacteria > Reinekea)
Genes are placed on KEGG's reference pathway by orthology. The organism may not use every step.
Class: Genetic Information Processing > Replication and repair

Homologous recombination (HR) is essential for the accurate repair of DNA double-strand breaks (DSBs), potentially lethal lesions. HR takes place in the late S-G2 phase of the cell cycle and involves the generation of a single-stranded region of DNA, followed by strand invasion, formation of a Holliday junction, DNA synthesis using the intact strand as a template, branch migration and resolution. It is investigated that RecA/Rad51 family proteins play a central role. The breast cancer susceptibility protein Brca2 and the RecQ helicase BLM (Bloom syndrome mutated) are tumor suppressors that maintain genome integrity, at least in part, through HR.

[Genes]
- recJ (REIFOR_02199): single-stranded-DNA-specific exonuclease RecJ [K07462; EC 3.1.-.-]
- REIFOR_02433: single-stranded DNA-binding protein [K03111]
- recF (REIFOR_00003): DNA recombination and repair protein RecF [K03629]
- recO (REIFOR_02221): DNA repair protein RecO [K03584]
- recR (REIFOR_02087): recombination protein RecR [K06187]
- recA (REIFOR_00971): DNA recombination and repair protein RecA [K03553]
- REIFOR_02881: DNA polymerase I [K02335; EC 2.7.7.7]
- ruvA (REIFOR_01022): Holliday junction DNA helicase RuvA [K03550]
- ruvB (REIFOR_01023): Holliday junction DNA helicase RuvB [K03551; EC 5.6.2.4]
- REIFOR_01020: Holliday junction resolvase [K01159; EC 3.1.21.10]
- recG (REIFOR_02886): ATP-dependent DNA helicase RecG [K03655; EC 5.6.2.4]
- REIFOR_03077: exodeoxyribonuclease V beta chain [K03582; EC 3.1.11.5]
- REIFOR_03076: exodeoxyribonuclease V gamma chain [K03583; EC 3.1.11.5]
- REIFOR_03078: exodeoxyribonuclease V alpha chain [K03581; EC 3.1.11.5]
- REIFOR_00950: DNA polymerase III alpha subunit [K02337; EC 2.7.7.7]
- REIFOR_00002: DNA polymerase III beta subunit [K02338; EC 2.7.7.7]
- REIFOR_02089: DNA polymerase III subunit gamma and tau [K02343; EC 2.7.7.7]
- REIFOR_00849: DNA polymerase III delta subunit [K02340; EC 2.7.7.7]
- REIFOR_01635: DNA polymerase III delta prime subunit [K02341; EC 2.7.7.7]
- REIFOR_01709: DNA polymerase III epsilon subunit [K02342; EC 2.7.7.7]
- REIFOR_00125: DNA polymerase III alpha subunit [K02342; EC 2.7.7.7]
- REIFOR_01194: DNA polymerase III chi subunit [K02339; EC 2.7.7.7]
- priA (REIFOR_02845): primosome assembly protein PriA [K04066; EC 5.6.2.4]
